Galactose metabolism in Pandoraea nosoerga

Class: Carbohydrate metabolism. Proteins placed by automatic annotation (unreviewed entries).

Member: UDP-glucose 4-epimerase (EC 5.1.3.2). Genes: PNO31109_00864 (A0A5E4SNB0)
  UDP-alpha-D-glucose = UDP-alpha-D-galactose [RHEA:22168]
